L-cysteine biosynthesis in Escherichia coli O127:H6 str. E2348/69

Class: Amino-acid biosynthesis. Proteins placed by automatic annotation (unreviewed entries).

Sub-pathway: L-cysteine from L-serine
Step 1 of 2: serine O-acetyltransferase (EC 2.3.1.30). Genes: cysE (E2348C_3856, B7ULG3)
  L-serine + acetyl-CoA = O-acetyl-L-serine + CoA [RHEA:24560]
Step 2 of 2: cysteine synthase (EC 2.5.1.47). Genes: cysK (E2348C_2600, B7UGB5), cysM (E2348C_2606, B7UGC1)
  O-acetyl-L-serine + hydrogen sulfide = L-cysteine + acetate [RHEA:14829]
